UMP biosynthesis I

Organism: Zea mays B97
Source: MaizeGDB_E2P2_B97 E2P2 pathway table (computationally predicted pathway/genome database)

Identifier: PWY-5686
Synonyms: uridine-5'-phosphate biosynthesis I; de novo biosynthesis of uridine-5'-phosphate I; de novo biosynthesis of uridine-5'-monophosphate I
Pathway class: UMP Biosynthesis
Linked pathways: UMP -> UTP and CTP de novo biosynthesis; L-aspartate -> L-aspartate biosynthesis; L-glutamine -> L-glutamine biosynthesis I
Evidence in the reference record: experimental

Summary (from the reference record of this pathway):
General background: Besides purines (see superpathway of purine nucleotides de novo biosynthesis I) pyrimidines represent the other class of nucleotides found in all living organisms. Pyrimidines belong to the most important cellular components involved in growth, development and reproduction of plants as well as a large number of essential metabolic progressions such as interconversions from sugar to polysaccharides to glycoproteins and phospholipids [PMID 12369616] [PMID 14977572] [PMID 16024685] [PMID 16669783]. The de novo biosynthesis of pyrimidine nucleotide (this pathway) appears to be one of the most ancient biochemical pathways as it is evolutionary conserved in all species. Although the enzymatic steps in this pathway are conserved throughout all living beings some differences in the enzymes are perceptible between plants and other organisms. While in plants the first three steps are catalyzed by three different proteins such as in bacteria mammals proceed via one multifunctional protein, i.e. CAD (Carbamoylphosphate/synthase-Aspartate/transcarbamoylase-Dihydroorotase) [PMID 8619816]. But then, the last two steps of the pathway are carried out by a bi-functional enzyme in plants and mammals (UMP synthetase) [PMID 2876681] [PMID 9490773] whereas bacteria express two separate proteins for that purpose. Insofar, the plant pathway in terms of enzymes resembles a chimera between prokaryotes and other eukaryotic organisms. All the enzymatic steps but one takes place in the chloroplast [PMID 16664505]. The one exception is the reaction catalyzed by dihydroorotate dehydrogenase, forming orotate (OA) from dihydroorotate (DHO) that has been found to occur in the mitochondria. Therefore the de novo pyrimidine biosynthesis pathway is distributed between two different subcellular locations implying the involvement of transporters. These transporters have to organize the transport of DHO into and OR out of the mitochondria to provide the UMP synthase with the substrate for the final reaction that forms UMP. So far, none of those transporters have been identified yet but recent research concerning a large family of nucleoside transporters in Arabidopsis thaliana indicate that some of them may be functional complementary to transporters involved in yeast pyrimidine metabolism such as the yeast uracil permease [PMID 12810710]. About the pathway: The de novo pyrimidine nucleotide biosynthetic pathway comprises of six enzymatic steps converting carbamoyl phosphate (CP), aspartate and 5-phosphoribosyl-1-pyrophosphate (PRPP) to the first pyrimidin, i.e. uridine-5'-monophosphate (UMP). The first enzyme, carbamoylphosphate synthase (CPSase) forms carbamoyl-phosphate which is not only an intermediate of pyrimidine synthesis but also a precursor for arginine biosynthesis I (via L-ornithine). The CPAse in plants consists of two subunits which are encoded by different genes. The small subunit (CarA - At3g27740) of CPAse exhibits glutamine amidotransferase activity (EC 6.3.5.5) whereas the large subunit (CarB - At1g29900) catalyzes the CPAse reaction (see ammonium + CO2 + 2 ATP + H2O → carbamoyl-phosphate + 2 ADP + phosphate + 3 H+) and is discussed as having regulatory properties. However, the enzyme has not yet been isolated and functionally characterized in Arabidosis. The next step catalyzed by aspartate transcarbamoylase (ATCase) condensates CP with aspartate and forms carbamoylaspartate (CA) [PMID 8041358] which is cyclizised in the following reaction top form the pyrimidine ring in dihydroorotate. The cDNA of Arabidopsis thaliana encoding for the corresponding enzyme, i.e. dihydroorotase has been isolated but remains to be characterized. The dihydroorotic dehydrogenase, the enzyme oxidizing dihydroorotate to yield orotate has been identified in Arabidopsis by functional complementation of auxotrophic yeast mutants [PMID 1303803] and its purified form shown to be structurally and biochemically different from the corresponding animal enzyme [PMID 12372626]. The final two steps, the condensation of orotate with PRPP forming orotidine 5'-monophosphate (OMP) followed by the decarboylation or OMP to finally form UMP is carried out by the bi-functional UMP synthase. The gene encoding this enzyme merges orotate phosphoribosyltransferase activity (5'-domain) and orotidylate decarboxylase acitivity (3'-domain) which has been shown by functional complementation in yeast mutants deficient in either one of those activities [PMID 8041358]. This step is considered as the rate-limiting step of the overall de novo biosynthesis of pyrimidine nucleotides [PMID 9490773].

Steps:
1. 2 ATP + L-glutamine + hydrogen carbonate + H2O => L-glutamate + carbamoyl phosphate + 2 ADP + phosphate + 2 H+ (EC 6.3.5.5; CARBPSYN-RXN)
   enzyme: carbamoyl-phosphate synthase (glutamine-hydrolyzing), encoded by Zm00018ab165450, Zm00018ab195910, Zm00018ab262190, Zm00018ab374620
2. L-aspartate + carbamoyl phosphate => H+ + N-carbamoyl-L-aspartate + phosphate (EC 2.1.3.2; ASPCARBTRANS-RXN)
   enzyme: aspartate carbamoyltransferase, encoded by Zm00018ab184200, Zm00018ab432700
3. H+ + N-carbamoyl-L-aspartate => (S)-dihydroorotate + H2O (EC 3.5.2.3; DIHYDROOROT-RXN)
   enzyme: dihydroorotase, encoded by Zm00018ab158020
4. an electron-transfer quinone + (S)-dihydroorotate [in] => an electron-transfer quinol + orotate [in] (EC 1.3.5.2; DIHYDROOROTATE-DEHYDROGENASE-RXN; location: inner membrane (sensu Gram-negative Bacteria))
   enzyme: dihydroorotate dehydrogenase (quinone), encoded by Zm00018ab455120
5. 5-phospho-α-D-ribose 1-diphosphate + orotate => orotidine 5'-phosphate + diphosphate (EC 2.4.2.10; OROPRIBTRANS-RXN)
   enzyme: orotate phosphoribosyltransferase, encoded by Zm00018ab145470, Zm00018ab145480, Zm00018ab157230, Zm00018ab380710
6. orotidine 5'-phosphate + H+ => UMP + CO2 (EC 4.1.1.23; OROTPDECARB-RXN)
   enzyme: orotidine-5'-phosphate decarboxylase, encoded by Zm00018ab145470, Zm00018ab145480, Zm00018ab157230, Zm00018ab380710

Genes (12): Zm00018ab165450, Zm00018ab195910, Zm00018ab262190, Zm00018ab374620, Zm00018ab184200, Zm00018ab432700, Zm00018ab158020, Zm00018ab455120, Zm00018ab145470, Zm00018ab145480, Zm00018ab157230, Zm00018ab380710
